# Cellular respiration > oxidative phosphorylation > NADH dehydrogenase complex > non-core modules > alpha subcomplex > component NDUFA2

Organism: Aquilegia oxysepala
Source: MapMan bin assignment (PLAZA 5.0)

Genes assigned to this bin (1):
- Aqoxy5G02883

Identifier: 2.4.1.4.1.2
Parent bin: Cellular respiration > oxidative phosphorylation > NADH dehydrogenase complex > non-core modules > alpha subcomplex
